A KEGG organism pathway
Organism: Myotis myotis (greater mouse-eared bat) (Eukaryotes > Animals > Mammals > Chiroptera)
Projected from a reference pathway through KEGG orthologs, so not all of it need apply to this organism.

## Interactions and regulation (reference wiring, genes placed by orthology)
Key: -> activation, -| inhibition, => induced expression, =| repressed expression, --- binding, -+- dissociation, ..> indirect effect, -/- lost interaction, ... state change.
EGF -> EGFR
EGFR -> PLCG1/PLCG2; SHC1 group (SHC1, SHC2, SHC3, SHC4, 118669819 [SHC1]) (phosphorylation)
EGFR -> PIK3CB group (PIK3CB, PIK3CA, PIK3CD, PIK3R1, PIK3R2, 118675217 [PIK3R1_2_3])
PLCG1/PLCG2 -> D-myo-Inositol 1,4,5-trisphosphate; Diacylglycerol
Diacylglycerol -> PRKCA/PRKCB/PRKCG
PRKCA/PRKCB/PRKCG -> HRAS/KRAS/NRAS (indirect effect)
HRAS/KRAS/NRAS -> BRAF/RAF1/ARAF; PIK3CB group
PIK3CB group -> Phosphatidylinositol-3,4,5-trisphosphate
Phosphatidylinositol-3,4,5-trisphosphate -> AKT1/AKT2/AKT3
AKT1/AKT2/AKT3 -> MTOR (phosphorylation)
BRAF/RAF1/ARAF -> MAP2K1/MAP2K2 (phosphorylation)
MAP2K1/MAP2K2 -> MAPK3/MAPK1 (phosphorylation)
SHC1 group -> GRB2
GRB2 -> SOS2/SOS1
SOS2/SOS1 -> HRAS/KRAS/NRAS
TGFA -> EGFR
PDGFA/PDGFB -> PDGFRA/PDGFRB
PDGFRA/PDGFRB -> PLCG1/PLCG2; SHC1 group (phosphorylation)
PDGFRA/PDGFRB -> PIK3CB group
IGF1 -> IGF1R
IGF1R -> PLCG1/PLCG2; SHC1 group (phosphorylation)
IGF1R -> PIK3CB group
Calcium cation -> CALM3 group (CALM3, CALML4, CALML6, CALM1, CALM2, 118658241 [CALM], 118664770 [CALM], 118665751 [CALM], 118672571 [CALM], 118677428 [CALM]); PRKCA/PRKCB/PRKCG
CALM3 group -> CAMK1 group (CAMK1, CAMK1G, CAMK1D, CAMK2D, CAMK2A, CAMK2B, CAMK2G, CAMK4)
CAMK1 group -> HRAS/KRAS/NRAS (indirect effect)
118667589 [CDKN2A] -/- MDM2
MDM2 -| TP53
TP53 => CDKN1A
CDKN1A -| the complex of CCND1 + CDK4/CDK6
the complex of CCND1 + CDK4/CDK6 phosphorylates RB1
RB1 -+- E2F1/E2F2/E2F3
PTEN/118677363 [PTEN] -/- Phosphatidylinositol-3,4,5-trisphosphate
D-myo-Inositol 1,4,5-trisphosphate -> PLCG1/PLCG2
118667589 [CDKN2A] -/- the complex of CCND1 + CDK4/CDK6
TP53 -/- CDKN1A; GADD45G/GADD45B/GADD45A; BAX; BAK1; DDB2; POLK
the complex of CCND1 + CDK4/CDK6 phosphorylates RB1

## Genes
PIK3CB (118668125): phosphatidylinositol 4,5-bisphosphate 3-kinase catalytic subunit beta isoform isoform X1 [K00922; EC 2.7.1.153]
PIK3CA (118675045): phosphatidylinositol 4,5-bisphosphate 3-kinase catalytic subunit alpha isoform isoform X1 [K00922; EC 2.7.1.153]
PIK3CD (118677590): phosphatidylinositol 4,5-bisphosphate 3-kinase catalytic subunit delta isoform isoform X1 [K00922; EC 2.7.1.153]
PTEN (118670001): phosphatidylinositol 3,4,5-trisphosphate 3-phosphatase and dual-specificity protein phosphatase PTEN isoform X1 [K01110; EC 3.1.3.16, 3.1.3.48, 3.1.3.67]
118677363: LOW QUALITY PROTEIN: phosphatidylinositol 3,4,5-trisphosphate 3-phosphatase and dual-specificity protein phosphatase PTEN-like [K01110; EC 3.1.3.16, 3.1.3.48, 3.1.3.67]
PLCG1 (118662889): 1-phosphatidylinositol 4,5-bisphosphate phosphodiesterase gamma-1 isoform X1 [K01116; EC 3.1.4.11]
CDK4 (118651037): cyclin-dependent kinase 4 [K02089; EC 2.7.11.22]
CDK6 (118666224): cyclin-dependent kinase 6 [K02091; EC 2.7.11.22]
BAX (118655437): apoptosis regulator BAX isoform X1 [K02159]
CALM3 (118652797): calmodulin-3 [K02183]
CALML4 (118654466): calmodulin-like protein 4 isoform X1 [K02183]
CALML6 (118655601): calmodulin-like protein 6 [K02183]
118658241: neo-calmodulin-like [K02183]
CALM1 (118659208): calmodulin-1 [K02183]
118664770: calmodulin-like protein 5 [K02183]
118665751: calmodulin-alpha-like isoform X1 [K02183]
CALM2 (118669030): calmodulin-2 [K02183]
118672571: LOW QUALITY PROTEIN: calmodulin-like protein 3 [K02183]
118677428: calmodulin-like [K02183]
PIK3R1 (118656203): phosphatidylinositol 3-kinase regulatory subunit alpha isoform X1 [K02649]
PIK3R2 (118657573): phosphatidylinositol 3-kinase regulatory subunit beta isoform X1 [K02649]
118675217: phosphatidylinositol 3-kinase regulatory subunit gamma isoform X1 [K02649]
PRKCA (118671569): protein kinase C alpha type isoform X1 [K02677; EC 2.7.11.13]
HRAS (118648965): GTPase HRas isoform X1 [K02833]
SOS2 (118654741): son of sevenless homolog 2 isoform X1 [K03099]
SOS1 (118669078): son of sevenless homolog 1 isoform X1 [K03099]
POLK (118656304): DNA polymerase kappa isoform X1 [K03511; EC 2.7.7.7]
EGF (118672981): pro-epidermal growth factor [K04357]
PDGFA (118658213): platelet-derived growth factor subunit A isoform X1 [K04359]
EGFR (118665909): epidermal growth factor receptor isoform X1 [K04361; EC 2.7.10.1]
PDGFRA (118668634): platelet-derived growth factor receptor alpha isoform X1 [K04363; EC 2.7.10.1]
GRB2 (118671153): growth factor receptor-bound protein 2 isoform X1 [K04364]
BRAF (118666337): serine/threonine-protein kinase B-raf isoform X1 [K04365; EC 2.7.11.1]
RAF1 (118668076): RAF proto-oncogene serine/threonine-protein kinase isoform X1 [K04366; EC 2.7.11.1]
MAP2K1 (118654213): dual specificity mitogen-activated protein kinase kinase 1 isoform X1 [K04368; EC 2.7.12.2]
MAP2K2 (118657986): dual specificity mitogen-activated protein kinase kinase 2 isoform X1 [K04369; EC 2.7.12.2]
MAPK3 (118656605): mitogen-activated protein kinase 3 [K04371; EC 2.7.11.24]
MAPK1 (118678650): mitogen-activated protein kinase 1 isoform X1 [K04371; EC 2.7.11.24]
GADD45G (118652529): growth arrest and DNA damage-inducible protein GADD45 gamma isoform X1 [K04402]
GADD45B (118658909): growth arrest and DNA damage-inducible protein GADD45 beta [K04402]
GADD45A (118676452): growth arrest and DNA damage-inducible protein GADD45 alpha isoform X1 [K04402]
TP53 (118672084): cellular tumor antigen p53 isoform X1 [K04451]
AKT1 (118655031): RAC-alpha serine/threonine-protein kinase isoform X1 [K04456; EC 2.7.11.1]
AKT2 (118674834): RAC-beta serine/threonine-protein kinase [K04456; EC 2.7.11.1]
AKT3 (118678909): RAC-gamma serine/threonine-protein kinase isoform X1 [K04456; EC 2.7.11.1]
CCND1 (118665181): G1/S-specific cyclin-D1 isoform X1 [K04503]
CAMK2D (118652970): calcium/calmodulin-dependent protein kinase type II subunit delta isoform X1 [K04515; EC 2.7.11.17]
CAMK2A (118658714): calcium/calmodulin-dependent protein kinase type II subunit alpha isoform X1 [K04515; EC 2.7.11.17]
CAMK2B (118665863): calcium/calmodulin-dependent protein kinase type II subunit beta isoform X1 [K04515; EC 2.7.11.17]
CAMK2G (118670159): calcium/calmodulin-dependent protein kinase type II subunit gamma isoform X1 [K04515; EC 2.7.11.17]
IGF1R (118679204): insulin-like growth factor 1 receptor isoform X1 [K05087; EC 2.7.10.1]
PDGFRB (118658697): platelet-derived growth factor receptor beta isoform X1 [K05089; EC 2.7.10.1]
IGF1 (118651145): insulin-like growth factor I isoform X1 [K05459]
PLCG2 (118674206): 1-phosphatidylinositol 4,5-bisphosphate phosphodiesterase gamma-2 isoform X1 [K05859; EC 3.1.4.11]
CAMK4 (118656630): calcium/calmodulin-dependent protein kinase type IV [K05869; EC 2.7.11.17]
118669819: SHC-transforming protein 1 [K06279]
SHC1 (118672782): SHC-transforming protein 1 isoform X1 [K06279]
RB1 (118651068): retinoblastoma-associated protein isoform X1 [K06618]
E2F3 (118676306): transcription factor E2F3 isoform X1 [K06620]
118667589: cyclin-dependent kinase inhibitor 2A-like isoform X1 [K06621]
CDKN1A (118659964): cyclin-dependent kinase inhibitor 1 [K06625]
MDM2 (118650326): E3 ubiquitin-protein ligase Mdm2 isoform X1 [K06643; EC 2.3.2.27]
MTOR (118675322): serine/threonine-protein kinase mTOR isoform X1 [K07203; EC 2.7.11.1]
KRAS (118649554): GTPase KRas isoform X1 [K07827]
NRAS (118672986): GTPase NRas [K07828]
TGFA (118668883): protransforming growth factor alpha isoform X1 [K08774]
CAMK1 (118668036): calcium/calmodulin-dependent protein kinase type 1 isoform X1 [K08794; EC 2.7.11.17]
CAMK1G (118672718): calcium/calmodulin-dependent protein kinase type 1G isoform X1 [K08794; EC 2.7.11.17]
CAMK1D (118677415): calcium/calmodulin-dependent protein kinase type 1D isoform X1 [K08794; EC 2.7.11.17]
ARAF (118653778): serine/threonine-protein kinase A-Raf [K08845; EC 2.7.11.1]
E2F2 (118676426): transcription factor E2F2 [K09389]
DDB2 (118665064): DNA damage-binding protein 2 isoform X1 [K10140]
BAK1 (118679638): bcl-2 homologous antagonist/killer isoform X1 [K14021]
PDGFB (118651562): platelet-derived growth factor subunit B isoform X1 [K17386]
SHC2 (118659254): SHC-transforming protein 2 [K17447]
SHC3 (118652528): SHC-transforming protein 3 isoform X1 [K17448]
SHC4 (118651538): SHC-transforming protein 4 [K17449]
E2F1 (118663841): transcription factor E2F1 [K17454]
PRKCB (118655815): protein kinase C beta type isoform X1 [K19662; EC 2.7.11.13]
PRKCG (118660957): protein kinase C gamma type [K19663; EC 2.7.11.13]

The pathway described above: Glioma - Myotis myotis (greater mouse-eared bat)
KEGG pathway mmyo05214
Class: Human Diseases > Cancer: specific types
